Protein glycosylation in Mastacembelus armatus

Class: Protein modification. Proteins placed by automatic annotation (unreviewed entries).

Member: alpha-1,3-mannosyl-glycoprotein 2-beta-N-acetylglucosaminyltransferase (EC 2.4.1.101). Genes: ENSMAMG00000009866.2 (A0A3Q3M037), ENSMAMG00000020350.2 (A0A3Q3N0M3)
  N(4)-(alpha-D-Man-(1->3)-[alpha-D-Man-(1->3)-[alpha-D-Man-(1->6)]-alpha-D-Man-(1->6)]-beta-D-Man-(1->4)-beta-D-GlcNAc-(1->4)-beta-D-GlcNAc)-L-asparaginyl-[protein] (N-glucan mannose isomer 5A1,2) + UDP-N-acetyl-alpha-D-glucosamine = N(4)-{beta-D-GlcNAc-(1->2)-alpha-D-Man-(1->3)-[alpha-D-Man-(1->3)-[alpha-D-Man-(1->6)]-alpha-D-Man-(1->6)]-beta-D-Man-(1->4)-beta-D-GlcNAc-(1->4)-beta-D-GlcNAc}-L-asparaginyl-[protein] + UDP + H(+) [RHEA:11456]
Member: D-ribitol-5-phosphate cytidylyltransferase (EC 2.7.7.40). Genes: ENSMAMG00000011792.2 (A0A3Q3M442)
  D-ribitol 5-phosphate + CTP + H(+) = CDP-L-ribitol + diphosphate [RHEA:12456]
  D-ribulose 5-phosphate + CTP + H(+) = CDP-D-ribulose + diphosphate [RHEA:53612]
  D-ribose 5-phosphate + CTP + H(+) = CDP-D-ribose + diphosphate [RHEA:53872]
Member: glycoprotein 6-alpha-L-fucosyltransferase (EC 2.4.1.68). Genes: ENSMAMG00000004334.2 (A0A3Q3RPL9)
  N(4)-{beta-D-GlcNAc-(1->2)-alpha-D-Man-(1->3)-[beta-D-GlcNAc-(1->2)-alpha-D-Man-(1->6)]-beta-D-Man-(1->4)-beta-D-GlcNAc-(1->4)-beta-D-GlcNAc}-L-asparaginyl-[protein] + GDP-beta-L-fucose = an N(4)-{beta-D-GlcNAc-(1->2)-alpha-D-Man-(1->3)-[beta-D-GlcNAc-(1->2)-alpha-D-Man-(1->6)]-beta-D-Man-(1->4)-beta-D-GlcNAc-(1->4)-[alpha-L-Fuc-(1->6)]-beta-D-GlcNAc}-L-asparaginyl-[protein] + GDP + H(+) [RHEA:12985]
Member: UDP-N-acetylglucosamine--dolichyl-phosphate N-acetylglucosaminephosphotransferase (EC 2.7.8.15). Genes: ENSMAMG00000016556.2 (A0A3Q3MHM5)
  a di-trans,poly-cis-dolichyl phosphate + UDP-N-acetyl-alpha-D-glucosamine = an N-acetyl-alpha-D-glucosaminyl-diphospho-di-trans,poly-cis-dolichol + UMP [RHEA:13289]
Member: dolichyldiphosphatase (EC 3.6.1.43). Genes: ENSMAMG00000027851.1 (A0A7N9AMP8)
  a di-trans,poly-cis-dolichyl diphosphate + H2O = a di-trans,poly-cis-dolichyl phosphate + phosphate + H(+) [RHEA:14385]
Member: xylosylprotein 4-beta-galactosyltransferase (EC 2.4.1.133). Genes: ENSMAMG00000013415.2 (A0A3Q3LZ98)
  3-O-(beta-D-xylosyl)-L-seryl-[protein] + UDP-alpha-D-galactose = 3-O-(beta-D-galactosyl-(1->4)-beta-D-xylosyl)-L-seryl-[protein] + UDP + H(+) [RHEA:15297]
Member: N-acetylgalactosaminide beta-1,3-galactosyltransferase (EC 2.4.1.122). Genes: ENSMAMG00000000702.2 (A0A3Q3KV89), ENSMAMG00000006293.2 (A0A3Q3L5V6), ENSMAMG00000025447.1 (A0A3Q3RT96)
  an N-acetyl-alpha-D-galactosaminyl derivative + UDP-alpha-D-galactose = a beta-D-galactosyl-(1->3)-N-acetyl-alpha-D-galactosaminyl derivative + UDP + H(+) [RHEA:15621]
Member: alpha-1,6-mannosyl-glycoprotein 6-beta-N-acetylglucosaminyltransferase (EC 2.4.1.155). Genes: ENSMAMG00000003220.2 (A0A3Q3KTS1), ENSMAMG00000001140.2 (A0A3Q3KX13), ENSMAMG00000005001.2 (A0A3Q3LCY5), ENSMAMG00000010692.2 (A0A3Q3LRD9)
  N(4)-{beta-D-GlcNAc-(1->2)-[beta-D-GlcNAc-(1->4)]-alpha-D-Man-(1->3)-[beta-D-GlcNAc-(1->2)-alpha-D-Man-(1->6)]-beta-D-Man-(1->4)-beta-D-GlcNAc-(1->4)-beta-D-GlcNAc}-L-asparaginyl-[protein] + UDP-N-acetyl-alpha-D-glucosamine = N(4)-{beta-D-GlcNAc-(1->2)-[beta-D-GlcNAc-(1->4)]-alpha-D-Man-(1->3)-[beta-D-GlcNAc-(1->2)-[beta-D-GlcNAc-(1->6)]-alpha-D-Man-(1->6)]-beta-D-Man-(1->4)-beta-D-GlcNAc-(1->4)-beta-D-GlcNAc}-L-asparaginyl-[protein] + UDP + H(+) [RHEA:16921]
Member: dolichyl-phosphate-mannose--protein mannosyltransferase (EC 2.4.1.109). Genes: ENSMAMG00000006414.2 (A0A3Q3LJN7)
  a di-trans,poly-cis-dolichyl beta-D-mannosyl phosphate + L-seryl-[protein] = 3-O-(alpha-D-mannosyl)-L-seryl-[protein] + a di-trans,poly-cis-dolichyl phosphate + H(+) [RHEA:17377]
  a di-trans,poly-cis-dolichyl beta-D-mannosyl phosphate + L-threonyl-[protein] = 3-O-(alpha-D-mannosyl)-L-threonyl-[protein] + a di-trans,poly-cis-dolichyl phosphate + H(+) [RHEA:53396]
Member: N-acetyllactosamine synthase (EC 2.4.1.90). Genes: ENSMAMG00000009305.2 (A0A3Q3LXC3), ENSMAMG00000017603.2 (A0A3Q3MFF7), ENSMAMG00000014115.2 (A0A3Q3MJA2), ENSMAMG00000017595.2 (A0A3Q3N1R7), ENSMAMG00000022158.2 (A0A3Q3N933)
  N-acetyl-D-glucosamine + UDP-alpha-D-galactose = beta-D-galactosyl-(1->4)-N-acetyl-D-glucosamine + UDP + H(+) [RHEA:17745]
Member: N-acetyllactosamine synthase (EC 2.4.1.90); neolactotriaosylceramide beta-1,4-galactosyltransferase (EC 2.4.1.275); beta-N-acetylglucosaminylglycopeptide beta-1,4-galactosyltransferase (EC 2.4.1.38). Genes: ENSMAMG00000009152.2 (A0A3Q3RYN7)
  N-acetyl-D-glucosamine + UDP-alpha-D-galactose = beta-D-galactosyl-(1->4)-N-acetyl-D-glucosamine + UDP + H(+) [RHEA:17745]
  a beta-D-GlcNAc-(1->3)-beta-D-Gal-(1->4)-beta-D-Glc-(1<->1)-Cer(d18:1(4E)) + UDP-alpha-D-galactose = a neolactoside nLc4Cer(d18:1(4E)) + UDP + H(+) [RHEA:31499]
  an N-acetyl-beta-D-glucosaminyl derivative + UDP-alpha-D-galactose = a beta-D-galactosyl-(1->4)-N-acetyl-beta-D-glucosaminyl derivative + UDP + H(+) [RHEA:22932]
  a beta-D-glucosylceramide + UDP-alpha-D-galactose = a beta-D-galactosyl-(1->4)-beta-D-glucosyl-(1<->1)-ceramide + UDP + H(+) [RHEA:62552]
  a neolactoside IV(3)-beta-GlcNAc-nLc4Cer + UDP-alpha-D-galactose = a neolactoside nLc6Cer + UDP + H(+) [RHEA:62548]
Member: N-acetylglucosaminyl-proteoglycan 4-beta-glucuronosyltransferase (EC 2.4.1.225); glucuronosyl-N-acetylglucosaminyl-proteoglycan 4-alpha-N-acetylglucosaminyltransferase (EC 2.4.1.224). Genes: ENSMAMG00000021289.2 (A0A3Q3MV14), ENSMAMG00000024052.2 (A0A3Q3NGM5), ENSMAMG00000003396.2 (A0A3Q3RMQ8), ENSMAMG00000003497.2 (A0A3Q3RN09)
  3-O-{alpha-D-GlcNAc-[(1->4)-beta-D-GlcA-(1->4)-alpha-D-GlcNAc](n)-(1->4)-beta-D-GlcA-(1->3)-beta-D-Gal-(1->3)-beta-D-Gal-(1->4)-beta-D-Xyl}-L-seryl-[protein] + UDP-alpha-D-glucuronate = 3-O-{[(1->4)-beta-D-GlcA-(1->4)-alpha-D-GlcNAc](n+1)-(1->4)-beta-D-GlcA-(1->3)-beta-D-Gal-(1->3)-beta-D-Gal-(1->4)-beta-D-Xyl}-L-seryl-[protein] + UDP + H(+) [RHEA:20908]
  3-O-{[(1->4)-beta-D-GlcA-(1->4)-alpha-D-GlcNAc](n)-(1->4)-beta-D-GlcA-(1->3)-beta-D-Gal-(1->3)-beta-D-Gal-(1->4)-beta-D-Xyl}-L-seryl-[protein] + UDP-N-acetyl-alpha-D-glucosamine = 3-O-{alpha-D-GlcNAc-[(1->4)-beta-D-GlcA-(1->4)-alpha-D-GlcNAc](n)-(1->4)-beta-D-GlcA-(1->3)-beta-D-Gal-(1->3)-beta-D-Gal-(1->4)-beta-D-Xyl}-L-seryl-[protein] + UDP + H(+) [RHEA:16213]
Member: dolichyl-phosphate beta-D-mannosyltransferase (EC 2.4.1.83). Genes: ENSMAMG00000016768.2 (A0A3Q3MQ75)
  a di-trans,poly-cis-dolichyl phosphate + GDP-alpha-D-mannose = a di-trans,poly-cis-dolichyl beta-D-mannosyl phosphate + GDP [RHEA:21184]
Member: dolichyl-diphosphooligosaccharide--protein glycotransferase (EC 2.4.99.18). Genes: ENSMAMG00000002300.2 (A0A3Q3KQD0), ENSMAMG00000004989.2 (A0A3Q3L0C5), ENSMAMG00000003963.2 (A0A3Q3L8P6)
  a di-trans,poly-cis-dolichyl diphosphooligosaccharide + L-asparaginyl-[protein] = N(4)-(oligosaccharide-(1->4)-N-acetyl-beta-D-glucosaminyl-(1->4)-N-acetyl-beta-D-glucosaminyl)-L-asparaginyl-[protein] + a di-trans,poly-cis-dolichyl diphosphate + H(+) [RHEA:22980]
Member: galactosylgalactosylxylosylprotein 3-beta-glucuronosyltransferase (EC 2.4.1.135). Genes: ENSMAMG00000000763.2 (A0A3Q3KJZ1), ENSMAMG00000003799.2 (A0A3Q3KWA5), ENSMAMG00000008560.2 (A0A3Q3LEZ3), ENSMAMG00000010380.2 (A0A3Q3S166)
  3-O-(beta-D-galactosyl-(1->3)-beta-D-galactosyl-(1->4)-beta-D-xylosyl)-L-seryl-[protein] + UDP-alpha-D-glucuronate = 3-O-(beta-D-GlcA-(1->3)-beta-D-Gal-(1->3)-beta-D-Gal-(1->4)-beta-D-Xyl)-L-seryl-[protein] + UDP + H(+) [RHEA:24168]
Member: GDP-Man:Man1GlcNAc2-PP-dolichol alpha-1,3-mannosyltransferase (EC 2.4.1.132); GDP-Man:Man2GlcNAc2-PP-dolichol alpha-1,6-mannosyltransferase (EC 2.4.1.257). Genes: ENSMAMG00000011865.2 (A0A7N8X1P4)
  a beta-D-Man-(1->4)-beta-D-GlcNAc-(1->4)-alpha-D-GlcNAc-diphospho-di-trans,poly-cis-dolichol + GDP-alpha-D-mannose = an alpha-D-Man-(1->3)-beta-D-Man-(1->4)-beta-D-GlcNAc-(1->4)-alpha-D-GlcNAc-diphospho-di-trans,poly-cis-dolichol + GDP + H(+) [RHEA:29515]
  an alpha-D-Man-(1->3)-beta-D-Man-(1->4)-beta-D-GlcNAc-(1->4)-alpha-D-GlcNAc-diphospho-di-trans,poly-cis-dolichol + GDP-alpha-D-mannose = an alpha-D-Man-(1->3)-[alpha-D-Man-(1->6)]-beta-D-Man-(1->4)-beta-D-GlcNAc-(1->4)-alpha-D-GlcNAc-diphospho-di-trans,poly-cis-dolichol + GDP + H(+) [RHEA:29519]
  a beta-D-Man-(1->4)-beta-D-GlcNAc-(1->4)-alpha-D-GlcNAc-diphospho-di-trans,poly-cis-dolichol + GDP-alpha-D-mannose = an alpha-D-Man-(1->6)-beta-D-Man-(1->4)-beta-D-GlcNAc-(1->4)-alpha-D-GlcNAc-diphospho-di-trans,poly-cis-dolichol + GDP + H(+) [RHEA:79023]
  an alpha-D-Man-(1->6)-beta-D-Man-(1->4)-beta-D-GlcNAc-(1->4)-alpha-D-GlcNAc-diphospho-di-trans,poly-cis-dolichol + GDP-alpha-D-mannose = an alpha-D-Man-(1->3)-[alpha-D-Man-(1->6)]-beta-D-Man-(1->4)-beta-D-GlcNAc-(1->4)-alpha-D-GlcNAc-diphospho-di-trans,poly-cis-dolichol + GDP + H(+) [RHEA:79027]
Member: GDP-Man:Man2GlcNAc2-PP-dolichol alpha-1,6-mannosyltransferase (EC 2.4.1.257); GDP-Man:Man1GlcNAc2-PP-dolichol alpha-1,3-mannosyltransferase (EC 2.4.1.132). Genes: ENSMAMG00000011865.2 (A0A3Q3LWI5)
  an alpha-D-Man-(1->3)-beta-D-Man-(1->4)-beta-D-GlcNAc-(1->4)-alpha-D-GlcNAc-diphospho-di-trans,poly-cis-dolichol + GDP-alpha-D-mannose = an alpha-D-Man-(1->3)-[alpha-D-Man-(1->6)]-beta-D-Man-(1->4)-beta-D-GlcNAc-(1->4)-alpha-D-GlcNAc-diphospho-di-trans,poly-cis-dolichol + GDP + H(+) [RHEA:29519]
  a beta-D-Man-(1->4)-beta-D-GlcNAc-(1->4)-alpha-D-GlcNAc-diphospho-di-trans,poly-cis-dolichol + GDP-alpha-D-mannose = an alpha-D-Man-(1->3)-beta-D-Man-(1->4)-beta-D-GlcNAc-(1->4)-alpha-D-GlcNAc-diphospho-di-trans,poly-cis-dolichol + GDP + H(+) [RHEA:29515]
Member: GDP-Man:Man3GlcNAc2-PP-dolichol alpha-1,2-mannosyltransferase (EC 2.4.1.131). Genes: ENSMAMG00000022268.2 (A0A3Q3N9J4), ENSMAMG00000025091.1 (A0A7N8XMM2)
  an alpha-D-Man-(1->3)-[alpha-D-Man-(1->6)]-beta-D-Man-(1->4)-beta-D-GlcNAc-(1->4)-alpha-D-GlcNAc-diphospho-di-trans,poly-cis-dolichol + 2 GDP-alpha-D-mannose = an alpha-D-Man-(1->2)-alpha-D-Man-(1->2)-alpha-D-Man-(1->3)-[alpha-D-Man-(1->6)]-beta-D-Man-(1->4)-beta-D-GlcNAc-(1->4)-alpha-D-GlcNAc-diphospho-di-trans,poly-cis-dolichol + 2 GDP + 2 H(+) [RHEA:29523]
Member: dolichyl-P-Man:Man5GlcNAc2-PP-dolichol alpha-1,3-mannosyltransferase (EC 2.4.1.258). Genes: ENSMAMG00000011087.2 (A0A3Q3LSY1)
  an alpha-D-Man-(1->2)-alpha-D-Man-(1->2)-alpha-D-Man-(1->3)-[alpha-D-Man-(1->6)]-beta-D-Man-(1->4)-beta-D-GlcNAc-(1->4)-alpha-D-GlcNAc-diphospho-di-trans,poly-cis-dolichol + a di-trans,poly-cis-dolichyl beta-D-mannosyl phosphate = an alpha-D-Man-(1->2)-alpha-D-Man-(1->2)-alpha-D-Man-(1->3)-[alpha-D-Man-(1->3)-alpha-D-Man-(1->6)]-beta-D-Man-(1->4)-beta-D-GlcNAc-(1->4)-alpha-D-GlcNAc-diphospho-di-trans,poly-cis-dolichol + a di-trans,poly-cis-dolichyl phosphate + H(+) [RHEA:29527]
Member: dolichyl-P-Man:Man7GlcNAc2-PP-dolichol alpha-1,6-mannosyltransferase (EC 2.4.1.260). Genes: ENSMAMG00000005249.2 (A0A3Q3LE55)
  an alpha-D-Man-(1->2)-alpha-D-Man-(1->2)-alpha-D-Man-(1->3)-[alpha-D-Man-(1->2)-alpha-D-Man-(1->3)-alpha-D-Man-(1->6)]-beta-D-Man-(1->4)-beta-D-GlcNAc-(1->4)-alpha-D-GlcNAc-diphospho-di-trans,poly-cis-dolichol + a di-trans,poly-cis-dolichyl beta-D-mannosyl phosphate = an alpha-D-Man-(1->2)-alpha-D-Man-(1->2)-alpha-D-Man-(1->3)-[alpha-D-Man-(1->2)-alpha-D-Man-(1->3)-[alpha-D-Man-(1->6)]-alpha-D-Man-(1->6)]-beta-D-Man-(1->4)-beta-D-GlcNAc-(1->4)-alpha-D-GlcNAc-diphospho-di-trans,poly-cis-dolichol + a di-trans,poly-cis-dolichyl phosphate + H(+) [RHEA:29535]
Member: dolichyl-P-Glc:Man9GlcNAc2-PP-dolichol alpha-1,3-glucosyltransferase (EC 2.4.1.267). Genes: ENSMAMG00000009216.2 (A0A3Q3LTU0)
  an alpha-D-Man-(1->2)-alpha-D-Man-(1->2)-alpha-D-Man-(1->3)-[alpha-D-Man-(1->2)-alpha-D-Man-(1->3)-[alpha-D-Man-(1->2)-alpha-D-Man-(1->6)]-alpha-D-Man-(1->6)]-beta-D-Man-(1->4)-beta-D-GlcNAc-(1->4)-alpha-D-GlcNAc-diphospho-di-trans,poly-cis-dolichol + a di-trans,poly-cis-dolichyl beta-D-glucosyl phosphate = an alpha-D-Glc-(1->3)-alpha-D-Man-(1->2)-alpha-D-Man-(1->2)-alpha-D-Man-(1->3)-[alpha-D-Man-(1->2)-alpha-D-Man-(1->3)-[alpha-D-Man-(1->2)-alpha-D-Man-(1->6)]-alpha-D-Man-(1->6)]-beta-D-Man-(1->4)-beta-D-GlcNAc-(1->4)-alpha-D-GlcNAc-diphospho-di-trans,poly-cis-dolichol + a di-trans,poly-cis-dolichyl phosphate + H(+) [RHEA:30635]
Member: glucosylceramide beta-1,4-galactosyltransferase (EC 2.4.1.274). Genes: ENSMAMG00000006918.2 (A0A3Q3LLR5), ENSMAMG00000010674.2 (A0A3Q3LZL7)
  a beta-D-glucosyl-(1<->1')-N-acylsphing-4-enine + UDP-alpha-D-galactose = a beta-D-Gal-(1->4)-beta-D-Glc-(1<->1)-Cer(d18:1(4E)) + UDP + H(+) [RHEA:31495]
Member: protein O-mannose beta-1,4-N-acetylglucosaminyltransferase (EC 2.4.1.312). Genes: ENSMAMG00000024444.1 (A0A7N8X0R4)
  3-O-(alpha-D-mannosyl)-L-threonyl-[protein] + UDP-N-acetyl-alpha-D-glucosamine = 3-O-(N-acetyl-beta-D-glucosaminyl-(1->4)-alpha-D-mannosyl)-L-threonyl-[protein] + UDP + H(+) [RHEA:37663]
Member. Genes: ENSMAMG00000014519.2 (A0A3Q3ML12)
  3-O-[beta-D-Xyl-(1->4)-Rib-ol-P-Rib-ol-P-3-beta-D-GalNAc-(1->3)-beta-D-GlcNAc-(1->4)-(O-6-P-alpha-D-Man)]-Thr-[protein] + UDP-alpha-D-glucuronate = 3-O-[beta-D-GlcA-(1->3)-beta-D-Xyl-(1->4)-Rib-ol-P-Rib-ol-P-3-beta-D-GalNAc-(1->3)-beta-D-GlcNAc-(1->4)-(O-6-P-alpha-D-Man)]-Thr-[protein] + UDP + H(+) [RHEA:46860]
Member: polypeptide N-acetylgalactosaminyltransferase (EC 2.4.1.41). Genes: ENSMAMG00000002562.2 (A0A3Q3KQU6), ENSMAMG00000000134.2 (A0A3Q3KSB2), ENSMAMG00000004300.2 (A0A3Q3KYC4), ENSMAMG00000019504.2 (A0A3Q3MWI5), ENSMAMG00000021822.2 (A0A3Q3N9Y1), ENSMAMG00000003646.2 (A0A3Q3RN93), ENSMAMG00000018495.2 (A0A3Q3SN02), ENSMAMG00000020369.2 (A0A3Q3STB5), ENSMAMG00000021816.2 (A0A3Q3SXN5)
  L-threonyl-[protein] + UDP-N-acetyl-alpha-D-galactosamine = a 3-O-[N-acetyl-alpha-D-galactosaminyl]-L-threonyl-[protein] + UDP + H(+) [RHEA:52424]
  L-seryl-[protein] + UDP-N-acetyl-alpha-D-galactosamine = a 3-O-[N-acetyl-alpha-D-galactosaminyl]-L-seryl-[protein] + UDP + H(+) [RHEA:23956]
Member: ditrans,polycis-polyprenyl diphosphate synthase [(2E,6E)-farnesyl diphosphate specific] (EC 2.5.1.87). Genes: ENSMAMG00000000648.2 (A0A3Q3KJL6)
  n isopentenyl diphosphate + (2E,6E)-farnesyl diphosphate = a di-trans,poly-cis-polyprenyl diphosphate + n diphosphate [RHEA:53008]
Member: dolichyl-phosphate-mannose--protein mannosyltransferase (EC 2.4.1.109). Genes: ENSMAMG00000006414.2 (A0A3Q3LI12), ENSMAMG00000019503.2 (A0A3Q3MN72)
  a di-trans,poly-cis-dolichyl beta-D-mannosyl phosphate + L-threonyl-[protein] = 3-O-(alpha-D-mannosyl)-L-threonyl-[protein] + a di-trans,poly-cis-dolichyl phosphate + H(+) [RHEA:53396]
  a di-trans,poly-cis-dolichyl beta-D-mannosyl phosphate + L-seryl-[protein] = 3-O-(alpha-D-mannosyl)-L-seryl-[protein] + a di-trans,poly-cis-dolichyl phosphate + H(+) [RHEA:17377]
Member: D-ribitol-5-phosphate cytidylyltransferase (EC 2.7.7.40). Genes: ENSMAMG00000011792.2 (A0A3Q3LW43)
  D-ribose 5-phosphate + CTP + H(+) = CDP-D-ribose + diphosphate [RHEA:53872]
  D-ribitol 5-phosphate + CTP + H(+) = CDP-L-ribitol + diphosphate [RHEA:12456]
  D-ribulose 5-phosphate + CTP + H(+) = CDP-D-ribulose + diphosphate [RHEA:53612]
Member. Genes: ENSMAMG00000014990.2 (A0A3Q3MAW6)
  3-O-(alpha-D-mannosyl)-L-threonyl-[protein] + UDP-N-acetyl-alpha-D-glucosamine = 3-O-(N-acetyl-beta-D-glucosaminyl-(1->2)-alpha-D-mannosyl)-L-threonyl-[protein] + UDP + H(+) [RHEA:54128]
Member. Genes: ENSMAMG00000008174.2 (A0A3Q3LFS9)
  an N-acetyl-alpha-neuraminyl-(2->3)-beta-D-galactosyl-(1->4)-N-acetyl-beta-D-glucosaminyl derivative + GDP-beta-L-fucose = an alpha-Neu5Ac-(2->3)-beta-D-Gal-(1->4)-[alpha-L-Fuc-(1->3)]-beta-D-GlcNAc derivative + GDP + H(+) [RHEA:56076]
Member: 4-galactosyl-N-acetylglucosaminide 3-alpha-L-fucosyltransferase (EC 2.4.1.152). Genes: ENSMAMG00000005489.2 (A0A3Q3RRL3)
  an N-acetyl-alpha-neuraminyl-(2->3)-beta-D-galactosyl-(1->4)-N-acetyl-beta-D-glucosaminyl derivative + GDP-beta-L-fucose = an alpha-Neu5Ac-(2->3)-beta-D-Gal-(1->4)-[alpha-L-Fuc-(1->3)]-beta-D-GlcNAc derivative + GDP + H(+) [RHEA:56076]
  a beta-D-galactosyl-(1->4)-N-acetyl-beta-D-glucosaminyl derivative + GDP-beta-L-fucose = a beta-D-galactosyl-(1->4)-[alpha-L-fucosyl-(1->3)]-N-acetyl-beta-D-glucosaminyl derivative + GDP + H(+) [RHEA:14257]
  an alpha-Neu5Ac-(2->3)-beta-D-Gal-(1->4)-beta-D-GlcNAc-(1->3)-beta-D-Gal-(1->4)-beta-D-GlcNAc derivative + GDP-beta-L-fucose = an alpha-Neu5Ac-(2->3)-beta-D-Gal-(1->4)-beta-D-GlcNAc-(1->3)-beta-D-Gal-(1->4)-[alpha-L-Fuc-(1->3)]-beta-D-GlcNAc derivative + GDP + H(+) [RHEA:68044]
  a neolactoside nLc4Cer + GDP-beta-L-fucose = a neolactoside III(3)-alpha-Fuc-nLc4Cer + GDP + H(+) [RHEA:48376]
  an alpha-L-Fuc-(1->2)-beta-D-Gal-(1->4)-beta-D-GlcNAc derivative + GDP-beta-L-fucose = an alpha-L-Fuc-(1->2)-beta-D-Gal-(1->4)-[alpha-L-Fuc-(1->3)]-beta-D-GlcNAc derivative + GDP + H(+) [RHEA:77191]
  beta-D-Gal-(1->4)-beta-D-GlcNAc-(1->3)-beta-D-Gal-(1->4)-D-Glc + GDP-beta-L-fucose = beta-D-Gal-(1->4)-[alpha-L-Fuc-(1->3)]-beta-D-GlcNAc-(1->3)-beta-D-Gal-(1->4)-D-Glc + GDP + H(+) [RHEA:77187]
  alpha-D-galactosyl-(1->3)-beta-D-galactosyl-(1->4)-N-acetyl-beta-D-glucosaminyl-(1->3)-beta-D-galactosyl-(1->4)-beta-D-glucosyl-(1<->1')-ceramide + GDP-beta-L-fucose = a neolactoside IV(3)-alpha-Gal,III(3)-alpha-Fuc-nLc4Cer + GDP + H(+) [RHEA:48380]
  alpha-N-glycoloylneuraminosyl-(2->3)-beta-D-galactosyl-(1->4)-N-acetyl-beta-D-glucosaminyl-(1->3)-beta-D-galactosyl-(1->4)-N-acetyl-beta-D-glucosaminyl-(1->3)-beta-D-galactosyl-(1->4)-beta-D-glucosyl-(1<->1')-ceramide + GDP-beta-L-fucose = alpha-N-glycoloylneuraminosyl-(2->3)-beta-D-galactosyl-(1->4)-N-acetyl-beta-D-glucosaminyl-(1->3)-beta-D-galactosyl-(1->4)-[alpha-L-fucosyl-(1->3)]-N-acetyl-beta-D-glucosaminyl-(1->3)-beta-D-galactosyl-(1->4)-beta-D-glucosyl-(1<->1')-ceramide + GDP + H(+) [RHEA:48388]
Member: 4-galactosyl-N-acetylglucosaminide 3-alpha-L-fucosyltransferase (EC 2.4.1.152). Genes: ENSMAMG00000011919.2 (A0A3Q3LWS0)
  an N-acetyl-alpha-neuraminyl-(2->3)-beta-D-galactosyl-(1->4)-N-acetyl-beta-D-glucosaminyl derivative + GDP-beta-L-fucose = an alpha-Neu5Ac-(2->3)-beta-D-Gal-(1->4)-[alpha-L-Fuc-(1->3)]-beta-D-GlcNAc derivative + GDP + H(+) [RHEA:56076]
  a beta-D-galactosyl-(1->4)-N-acetyl-beta-D-glucosaminyl derivative + GDP-beta-L-fucose = a beta-D-galactosyl-(1->4)-[alpha-L-fucosyl-(1->3)]-N-acetyl-beta-D-glucosaminyl derivative + GDP + H(+) [RHEA:14257]
  an alpha-Neu5Ac-(2->3)-beta-D-Gal-(1->4)-beta-D-GlcNAc-(1->3)-beta-D-Gal-(1->4)-beta-D-GlcNAc derivative + GDP-beta-L-fucose = an alpha-Neu5Ac-(2->3)-beta-D-Gal-(1->4)-beta-D-GlcNAc-(1->3)-beta-D-Gal-(1->4)-[alpha-L-Fuc-(1->3)]-beta-D-GlcNAc derivative + GDP + H(+) [RHEA:68044]
  an alpha-Neu5Ac-(2->3)-beta-D-Gal-(1->4)-beta-D-GlcNAc6S derivative + GDP-beta-L-fucose = an alpha-Neu5Ac-(2->3)-beta-D-Gal-(1->4)-[alpha-L-Fuc-(1->3)]-beta-D-GlcNAc6S derivative + GDP + H(+) [RHEA:62004]
Member. Genes: ENSMAMG00000003544.2 (A0A3Q3KVA6), ENSMAMG00000012582.2 (A0A3Q3MCR0)
  N(4)-(alpha-D-Man-(1->2)-alpha-D-Man-(1->2)-alpha-D-Man-(1->3)-[alpha-D-Man-(1->2)-alpha-D-Man-(1->3)-[alpha-D-Man-(1->2)-alpha-D-Man-(1->6)]-alpha-D-Man-(1->6)]-beta-D-Man-(1->4)-beta-D-GlcNAc-(1->4)-beta-D-GlcNAc)-L-asparaginyl-[protein] (N-glucan mannose isomer 9A1,2,3B1,2,3) + UDP-alpha-D-glucose = N(4)-(alpha-D-Glc-(1->3)-alpha-D-Man-(1->2)-alpha-D-Man-(1->2)-alpha-D-Man-(1->3)-[alpha-D-Man-(1->2)-alpha-D-Man-(1->3)-[alpha-D-Man-(1->2)-alpha-D-Man-(1->6)]-alpha-D-Man-(1->6)]-beta-D-Man-(1->4)-beta-D-GlcNAc-(1->4)-beta-D-GlcNAc)-L-asparaginyl-[protein] + UDP + H(+) [RHEA:61304]
Member: peptide-O-fucosyltransferase (EC 2.4.1.221). Genes: ENSMAMG00000009921.2 (A0A3Q3LWI3)
  L-seryl-[protein] + GDP-beta-L-fucose = 3-O-(alpha-L-fucosyl)-L-seryl-[protein] + GDP + H(+) [RHEA:63644]
  L-threonyl-[protein] + GDP-beta-L-fucose = 3-O-(alpha-L-fucosyl)-L-threonyl-[protein] + GDP + H(+) [RHEA:70491]
Member: peptide-O-fucosyltransferase (EC 2.4.1.221). Genes: ENSMAMG00000016307.2 (A0A3Q3MA51), ENSMAMG00000009921.2 (A0A7N8Y4X7)
  L-threonyl-[protein] + GDP-beta-L-fucose = 3-O-(alpha-L-fucosyl)-L-threonyl-[protein] + GDP + H(+) [RHEA:70491]
  L-seryl-[protein] + GDP-beta-L-fucose = 3-O-(alpha-L-fucosyl)-L-seryl-[protein] + GDP + H(+) [RHEA:63644]
Member: polyprenal reductase (EC 1.3.1.94); 3-oxo-5alpha-steroid 4-dehydrogenase (NADP(+)) (EC 1.3.1.22). Genes: ENSMAMG00000015009.2 (A0A3Q3MHF1)
  a di-trans,poly-cis-dolichal + NADP(+) = a di-trans,poly-cis-polyprenal + NADPH + H(+) [RHEA:80727]
  a 3-oxo-5alpha-steroid + NADP(+) = a 3-oxo-Delta(4)-steroid + NADPH + H(+) [RHEA:54384]
  17beta-hydroxy-5alpha-androstan-3-one + NADP(+) = testosterone + NADPH + H(+) [RHEA:50820]
  androst-4-ene-3,17-dione + NADPH + H(+) = 5alpha-androstan-3,17-dione + NADP(+) [RHEA:50816]
Other members. Genes: ENSMAMG00000002562.2 (A0A3Q3KR28), ENSMAMG00000000325.2 (A0A3Q3KTZ4), ENSMAMG00000001220.2 (A0A3Q3KXA5), ENSMAMG00000002211.2 (A0A3Q3L1I8), ENSMAMG00000005796.2 (A0A3Q3L3V3), ENSMAMG00000009570.2 (A0A3Q3LM01), ENSMAMG00000008498.2 (A0A3Q3LQZ6), ENSMAMG00000011344.2 (A0A3Q3LRB3), ENSMAMG00000011332.2 (A0A3Q3LU51), ENSMAMG00000011736.2 (A0A3Q3LW10), ENSMAMG00000013450.2 (A0A3Q3LZD6), ENSMAMG00000011339.2 (A0A3Q3M2B7), ENSMAMG00000014015.2 (A0A3Q3M6D2), ENSMAMG00000014379.2 (A0A3Q3M7Z4), ENSMAMG00000015877.2 (A0A3Q3M8L8), ENSMAMG00000013101.2 (A0A3Q3MAA9), ENSMAMG00000016161.2 (A0A3Q3MFX8), ENSMAMG00000018227.2 (A0A3Q3MI87), ENSMAMG00000016864.2 (A0A3Q3MJ06), ENSMAMG00000027998.1 (A0A3Q3MP17), ENSMAMG00000025479.1 (A0A3Q3MSK3), ENSMAMG00000017678.2 (A0A3Q3MUL3), ENSMAMG00000020229.2 (A0A3Q3N048), ENSMAMG00000022648.2 (A0A3Q3N144), ENSMAMG00000018093.2 (A0A3Q3N3W9), ENSMAMG00000023300.2 (A0A3Q3N444), ENSMAMG00000023466.2 (A0A3Q3N502), ENSMAMG00000022457.2 (A0A3Q3NAA3), ENSMAMG00000022906.2 (A0A3Q3NC65), ENSMAMG00000021712.2 (A0A3Q3NHU1), ENSMAMG00000002060.2 (A0A3Q3RJF7), ENSMAMG00000002657.2 (A0A3Q3RKX3), ENSMAMG00000006311.2 (A0A3Q3RTA2), ENSMAMG00000010674.2 (A0A7N8X6A9), ENSMAMG00000018495.2 (A0A7N8X9R2), ENSMAMG00000028739.1 (A0A7N8Y401)
